A KEGG organism pathway
Organism: Brucella abortus 2308 (Prokaryotes > Bacteria > Alphaproteobacteria > Brucella)
Derived from the reference map by orthology, which does not show that the pathway is active here.

[Interactions and regulation (reference wiring, genes placed by orthology)]
* beta-Lactam antibiotics inhibits BAB1_0932 [mrcA]/BAB1_0607 [mrcA]/BAB1_0114 [mrcA], BAB1_1456 [ftsI] and the complex of BAB1_1112 [acrB]/BAB1_0323 [acrB] + BAB2_0869 [acrA]/BAB1_0322 [acrA]/BAB1_1113 [acrA] + BAB1_0963 [tolC].
* beta-Lactam antibiotics indirectly activates BAB2_0700 [oppA] group (BAB2_0700 [oppA], BAB2_0699 [oppA], BAB2_0701 [oppB], BAB2_0702 [oppC], BAB2_0703 [oppF]).
* BAB2_0700 [oppA] group indirectly activates BAB1_0898 [nagZ].

[Genes]
* BAB1_0898: Glycoside hydrolase, family 3, N-terminal [K01207; EC 3.2.1.52]
* BAB2_0700: Bacterial extracellular solute-binding protein, family 5 [K15580]
* BAB2_0699: Bacterial extracellular solute-binding protein, family 5 [K15580]
* BAB2_0701: Binding-protein-dependent transport systems inner membrane component:Sodium:dicarboxylate symporter [K15581]
* BAB2_0702: Binding-protein-dependent transport systems inner membrane component:Prion protein [K15582]
* BAB2_0703: ATP/GTP-binding site motif A (P-loop):ABC transporter:AAA ATPase [K10823, K15583]
* BAB2_0869: Secretion protein HlyD [K03585]
* BAB1_0322: Secretion protein HlyD [K03585]
* BAB1_1113: conserved hypothetical protein [K03585]
* BAB1_1112: Acriflavin resistance protein [K18138]
* BAB1_0323: Acriflavin resistance protein:Hydrophobe/amphiphile efflux-1 HAE1 [K18138]
* BAB1_0963: Outer membrane efflux protein [K12340]
* BAB1_0932: Glycosyl transferase, family 51:Penicillin-binding protein, transpeptidase domain [K05366; EC 2.4.99.28, 3.4.16.4]
* BAB1_0607: Glycosyl transferase, family 51:Penicillin-binding protein, transpeptidase domain [K05366; EC 2.4.99.28, 3.4.16.4]
* BAB1_0114: Glycosyl transferase, family 51:Penicillin-binding protein, transpeptidase domain:ATP/GTP-binding site motif A (P-loop) [K05366; EC 2.4.99.28, 3.4.16.4]
* BAB1_1456: Beta-lactamase, class A:Penicillin-binding protein, transpeptidase domain:ATP/GTP-binding site motif A (P-loop):Penicillin-bi... [K03587; EC 3.4.16.4]

This pathway is beta-Lactam resistance - Brucella abortus 2308.
KEGG pathway bmf01501
Class: Human Diseases > Drug resistance: antimicrobial
